Organism: Christiangramia flava JLT2011. Proteins placed by automatic annotation (unreviewed entries).

Sub-pathway: L-valine from pyruvate
Step 1 of 4: acetolactate synthase (EC 2.2.1.6). Genes: GRFL_0174 (A0A1L7HZX7), GRFL_0175 (A0A1L7HZX8)
  2 pyruvate + H(+) = (2S)-2-acetolactate + CO2 [RHEA:25249]
Step 2 of 4: ketol-acid reductoisomerase (NADP(+)) (EC 1.1.1.86); ketol-acid reductoisomerase [NAD(P)(+)] (EC 1.1.1.383). Genes: ilvC (GRFL_0173, A0A1L7HZX4)
  (2R)-2,3-dihydroxy-3-methylbutanoate + NADP(+) = (2S)-2-acetolactate + NADPH + H(+) [RHEA:22068]
  (2R,3R)-2,3-dihydroxy-3-methylpentanoate + NADP(+) = (S)-2-ethyl-2-hydroxy-3-oxobutanoate + NADPH + H(+) [RHEA:13493]
Step 3 of 4: dihydroxy-acid dehydratase (EC 4.2.1.9). Genes: ilvD (GRFL_0176, A0A1L7HZZ5)
  (2R,3R)-2,3-dihydroxy-3-methylpentanoate = (S)-3-methyl-2-oxopentanoate + H2O [RHEA:27694]
  (2R)-2,3-dihydroxy-3-methylbutanoate = 3-methyl-2-oxobutanoate + H2O [RHEA:24809]
Step 4 of 4: branched-chain-amino-acid transaminase (EC 2.6.1.42). Genes: GRFL_2327 (A0A1L7I627)
  L-isoleucine + 2-oxoglutarate = (S)-3-methyl-2-oxopentanoate + L-glutamate [RHEA:24801]
  L-valine + 2-oxoglutarate = 3-methyl-2-oxobutanoate + L-glutamate [RHEA:24813]
  L-leucine + 2-oxoglutarate = 4-methyl-2-oxopentanoate + L-glutamate [RHEA:18321]

Pathway: L-valine biosynthesis (amino-acid biosynthesis) in Christiangramia flava JLT2011.
